Organism: Lotus japonicus
Source: MapMan bin assignment (PLAZA 5.0)

Genes assigned to this bin (1):
- Lj3g0012006

MapMan bin: Cell cycle organisation > mitosis and meiosis > metaphase to anaphase transition > Anaphase-Promoting Complex/Cyclosome (APC/C)-dependent ubiquitination > APC/C E3 ubiquitin protein ligase complex > arc lamp subcomplex > component APC8
Identifier: 13.3.3.1.1.2.4
Parent bin: Cell cycle organisation > mitosis and meiosis > metaphase to anaphase transition > Anaphase-Promoting Complex/Cyclosome (APC/C)-dependent ubiquitination > APC/C E3 ubiquitin protein ligase complex > arc lamp subcomplex
